Tetrahydrofolate interconversion in Gymnodraco acuticeps

Class: One-carbon metabolism. Proteins placed by automatic annotation (unreviewed entries).

Member: glycine hydroxymethyltransferase (EC 2.1.2.1). Genes: shmt2 (A0A6P8SUT5), shmt1 (A0A6P8SVS2), LOC117541900 (A0A6P8U293), LOC117552834 (A0A6P8V4V1)
  (6R)-5,10-methylene-5,6,7,8-tetrahydrofolate + glycine + H2O = (6S)-5,6,7,8-tetrahydrofolate + L-serine [RHEA:15481]
Member: methylenetetrahydrofolate reductase (NADPH) (EC 1.5.1.53); methylenetetrahydrofolate reductase [NAD(P)H] (EC 1.5.1.20). Genes: mthfr (A0A6P8WW79)
  (6S)-5-methyl-5,6,7,8-tetrahydrofolate + NADP(+) = (6R)-5,10-methylene-5,6,7,8-tetrahydrofolate + NADPH + H(+) [RHEA:19817]
Member: methenyltetrahydrofolate cyclohydrolase (EC 3.5.4.9); formate--tetrahydrofolate ligase (EC 6.3.4.3). Genes: mthfd1b (A0A6P8UPC3)
  (6R)-5,10-methenyltetrahydrofolate + H2O = (6R)-10-formyltetrahydrofolate + H(+) [RHEA:23700]
  (6S)-5,6,7,8-tetrahydrofolate + formate + ATP = (6R)-10-formyltetrahydrofolate + ADP + phosphate [RHEA:20221]
Other members. Genes: mthfd1l (A0A6P8T4W7)
